Pathway: Nucleotide excision repair - Emticicia oligotrophica
KEGG pathway eol03420
Organism: Emticicia oligotrophica (Prokaryotes > Bacteria > Bacteroidota > Emticicia)
Projected from a reference pathway through KEGG orthologs, so not all of it need apply to this organism.
Only part of this genome's gene assignments is listed here.
Class: Genetic Information Processing > Replication and repair

Nucleotide excision repair (NER) is a mechanism to recognize and repair bulky DNA damage caused by compounds, environmental carcinogens, and exposure to UV-light. In humans hereditary defects in the NER pathway are linked to at least three diseases: xeroderma pigmentosum (XP), Cockayne syndrome (CS), and trichothiodystrophy (TTD). The repair of damaged DNA involves at least 30 polypeptides within two different sub-pathways of NER known as transcription-coupled repair (TCR-NER) and global genome repair (GGR-NER). TCR refers to the expedited repair of lesions located in the actively transcribed strand of genes by RNA polymerase II (RNAP II). In GGR-NER the first step of damage recognition involves XPC-hHR23B complex together with XPE complex (in prokaryotes, uvrAB complex). The following steps of GGR-NER and TCR-NER are similar.

## Genes
- Emtol_0560: DNA ligase [K01972; EC 6.5.1.2]
- Emtol_4100: DNA polymerase I [K02335; EC 2.7.7.7]
- Emtol_1120: UvrD/REP helicase [K03657; EC 5.6.2.4]
- Emtol_1937: transcription-repair coupling factor [K03723; EC 5.6.2.4]
